Organism: Atta colombica. Proteins placed by automatic annotation (unreviewed entries).

Other members. Genes: ALC53_04898 (A0A195BKH0)

Pathway: fatty acid metabolism (lipid metabolism) in Atta colombica.
